tRNA modification in Oligella urethralis FDAARGOS 329

Genome GCF_002984485.1 (Betaproteobacteria); 35 of 67 orthologous groups present.

- DusA, tRNA-dihydrouridine synthase (COG0042; EC 1.3.1.91): CEQ07_RS04680 (WP_219722186.1, 333 aa), CEQ07_RS05625 (WP_263970450.1, 319 aa), CEQ07_RS09505 (WP_105885700.1, 330 aa)
- MiaA, tRNA A37 N6-isopentenylltransferase MiaA (COG0324; EC 2.5.1.75): CEQ07_RS03135 (WP_105885105.1, 311 aa)
- MiaB, tRNA A37 methylthiotransferase MiaB (COG0621; EC 2.8.4.3): CEQ07_RS01500 (WP_070475996.1, 442 aa), CEQ07_RS02580 (WP_105885065.1, 500 aa)
- TsaB, tRNA A37 threonylcarbamoyladenosine modification protein TsaB (COG1214): CEQ07_RS06355 (WP_105885406.1, 505 aa)
- TsaC, tRNA A37 threonylcarbamoyladenosine synthetase subunit TsaC/SUA5/YrdC (COG0009; EC 2.7.7.87): CEQ07_RS03480 (WP_070470198.1, 344 aa), CEQ07_RS07875 (WP_105885540.1, 207 aa)
- TsaD, tRNA A37 threonylcarbamoyltransferase TsaD (COG0533; EC 2.3.1.234): CEQ07_RS06775 (WP_105885454.1, 342 aa)
- TsaE, tRNA A37 threonylcarbamoyladenosine biosynthesis protein TsaE (COG0802): CEQ07_RS03150 (WP_105885107.1, 175 aa)
- TcdA, tRNA A37 threonylcarbamoyladenosine dehydratase (COG1179): CEQ07_RS02975 (WP_070477444.1, 281 aa)
- TrmB, tRNA G46 N7-methylase TrmB (COG0220; EC 2.1.1.33): CEQ07_RS00835 (WP_225792303.1, 238 aa)
- TrmD, tRNA G37 N-methylase TrmD (COG0336; EC 2.1.1.228): CEQ07_RS08585 (WP_070470139.1, 253 aa)
- MnmA, tRNA U34 2-thiouridine synthase MnmA/TrmU, contains the PP-loop ATPase domain (COG0482; EC 2.8.1.13): CEQ07_RS03440 (WP_048769046.1, 372 aa)
- MnmE, tRNA U34 5-carboxymethylaminomethyl modifying GTPase MnmE/TrmE (COG0486): CEQ07_RS11240 (WP_105885852.1, 462 aa)
- MnmG, tRNA U34 5-carboxymethylaminomethyl modifying enzyme MnmG/GidA (COG0445): CEQ07_RS11225 (WP_105885850.1, 635 aa)
- PcnB, tRNA nucleotidyltransferase/poly(A) polymerase (COG0617; EC 2.7.7.72): CEQ07_RS01655 (WP_105884993.1, 415 aa), CEQ07_RS03115 (WP_105885104.1, 502 aa)
- QueA, S-adenosylmethionine:tRNA-ribosyltransferase-isomerase (queuine synthetase) (COG0809; EC 2.4.99.17): CEQ07_RS02605 (WP_070469829.1, 359 aa)
- QueC, 7-cyano-7-deazaguanine synthase (queuosine biosynthesis) (COG0603; EC 6.3.4.20): CEQ07_RS06740 (WP_105885448.1, 224 aa)
- QueFC, NADPH-dependent 7-cyano-7-deazaguanine reductase QueF, C-terminal domain (COG0780; EC 1.7.1.13): CEQ07_RS02120 (WP_105885027.1, 290 aa)
- Gcd14, tRNA A58 N-methylase Trm61 (COG2519; EC 2.1.1.220): CEQ07_RS00575 (WP_105884924.1, 204 aa)
- SpoU, tRNA G18 (ribose-2'-O)-methylase SpoU (COG0566; EC 2.1.1.34): CEQ07_RS05875 (WP_105885367.1, 278 aa), CEQ07_RS08310 (WP_105885589.1, 245 aa)
- TadA, tRNA(Arg) A34 adenosine deaminase TadA (COG0590; EC 3.5.4.33): CEQ07_RS06805 (WP_105885459.1, 157 aa)
- RluF, tRNA(Tyr)-35 pseudouridylate synthase RluF (COG1187): CEQ07_RS06655 (WP_105885436.1, 594 aa), CEQ07_RS07270 (WP_070469942.1, 245 aa), CEQ07_RS10665 (WP_105885808.1, 205 aa)
- Tgt, Queuine/archaeosine tRNA-ribosyltransferase (COG0343; EC 2.4.2.29): CEQ07_RS02600 (WP_026156878.1, 379 aa)
- TilS, tRNA(Ile)-lysidine synthase TilS/MesJ or tRNA-C32 2-thiocytidine synthase TtcA (COG0037; EC 6.3.4.19;EC 2.8.1.-): CEQ07_RS02125 (WP_083290424.1, 316 aa), CEQ07_RS07725 (WP_225792186.1, 363 aa)
- Trm4, tRNA-C34 or C48 C5-methylase Trm4/Trm9 (COG0144; EC:2.1.1.229;EC 2.1.1.-): CEQ07_RS01505 (WP_225792239.1, 450 aa), CEQ07_RS04045 (WP_105885193.1, 454 aa)
- Trm7, tRNA-C32/G34 (ribose-2'-O)-methylase Trm7 (COG0293; EC 2.1.1.205): CEQ07_RS03285 (WP_018025659.1, 212 aa)
- TrmA, tRNA/tmRNA/rRNA uracil-C5-methylase, TrmA/RlmC/RlmD family (COG2265; EC 2.1.1.35;EC 2.1.1.189;EC 2.1.1.190): CEQ07_RS06745 (WP_105885449.1, 459 aa)
- TrmJ, tRNA-C32,U32 (ribose-2'-O)-methylase TrmJ or a related methyltransferase (COG0565; EC 2.1.1.200): CEQ07_RS07770 (WP_105885530.1, 254 aa)
- Dcm, tRNA-C38 C5-methylase DNMT2/TRDMT1 (COG0270; EC 2.1.1.204): CEQ07_RS11710 (WP_082145028.1, 351 aa)
- CmoM, tRNA-U34 5-carboxymethoxyuridine methylase CmoM (COG2227; EC:2.1.1.-): CEQ07_RS01420 (WP_102705707.1, 203 aa), CEQ07_RS07215 (WP_102705782.1, 237 aa)
- TapT, tRNA-U47 aminocarboxypropyltransferase TapT (COG1187; EC:2.5.1.25): CEQ07_RS06655 (WP_105885436.1, 594 aa), CEQ07_RS07270 (WP_070469942.1, 245 aa), CEQ07_RS10665 (WP_105885808.1, 205 aa)
- TrmL, tRNA(Leu) C34 or U34 (ribose-2'-O)-methylase TrmL, contains SPOUT domain (COG0219; EC 2.1.1.207): CEQ07_RS01535 (WP_036558846.1, 156 aa)
- TrmR, tRNA 5-hydroxyU34 O-methylase TrmR/YrrM (COG4122; EC 2.1.1.-): CEQ07_RS02195 (WP_105885037.1, 229 aa)
- Trm14, tRNA-G6 N2-methylase Trm14 (COG0116; EC 2.1.1.256): CEQ07_RS07045 (WP_105885479.1, 548 aa)
- TruA, tRNA-U38,U39,U40 pseudouridine synthase TruA (COG0101; EC 5.4.99.12): CEQ07_RS05600 (WP_102705554.1, 271 aa)
- TruB, tRNA-U55 pseudouridine synthase TruB (COG0130; EC 5.4.99.25): CEQ07_RS06630 (WP_018026280.1, 253 aa)
Not found in this genome: MiaE (COG4445), Bud32 (COG3642), Pcc1 (COG2892), Trm11 (COG1041), MnmC (COG4121), QueD (COG0720), QueE (COG0602), QueG (COG1600), CCA1 (COG1746), Cgi121 (COG1617), Pus10 (COG1258), SEN2 (COG1676), SelU (COG2603), Tan1 (COG1818), Thg1 (COG4021), TiaS (COG1571), TmcA (COG1444), TmcAL (COG1323), Trl1 (COG5324), Trm5 (COG2520), TrmFO (COG1206), CmoB (COG0500), TrmK (COG2384), TrmN6 (COG4123), TrmO (COG1720), TrmY (COG1901), Trm1 (COG1867), Trm10 (COG2419), TruD (COG0585), Tyw1 (COG0731), Tyw3 (COG1590),  (COG2117)
